Pathway: Lysine biosynthesis - Sphingobium xenophagum
KEGG pathway shyd00300
Organism: Sphingobium xenophagum (Prokaryotes > Bacteria > Alphaproteobacteria > Sphingobium)
Genes are placed on KEGG's reference pathway by orthology. The organism may not use every step.
Class: Metabolism > Amino acid metabolism

## Lysine biosynthesis, succinyl-DAP pathway, aspartate => lysine (module M00016, complete in this genome)
1. L-Aspartate => 4-Phospho-L-aspartate. ATP + L-Aspartate <=> ADP + 4-Phospho-L-aspartate (R00480, EC 2.7.2.4). Catalysed by aspartate kinase: CJD35_02190, CJD35_04520.
2. 4-Phospho-L-aspartate => L-Aspartate 4-semialdehyde. L-Aspartate 4-semialdehyde + Orthophosphate + NADP+ <=> 4-Phospho-L-aspartate + NADPH + H+ (R02291, EC 1.2.1.11). Catalysed by aspartate-semialdehyde dehydrogenase: CJD35_13050.
3. L-Aspartate 4-semialdehyde => (2S,4S)-4-Hydroxy-2,3,4,5-tetrahydrodipicolinate. L-Aspartate 4-semialdehyde + Pyruvate <=> (2S,4S)-4-Hydroxy-2,3,4,5-tetrahydrodipicolinate + H2O (R10147, EC 4.3.3.7). Catalysed by 4-hydroxy-tetrahydrodipicolinate synthase: CJD35_02880.
4. (2S,4S)-4-Hydroxy-2,3,4,5-tetrahydrodipicolinate => 2,3,4,5-Tetrahydrodipicolinate. 2,3,4,5-Tetrahydrodipicolinate + NAD+ + H2O <=> (2S,4S)-4-Hydroxy-2,3,4,5-tetrahydrodipicolinate + NADH + H+ (R04198, EC 1.17.1.8). Catalysed by 4-hydroxy-tetrahydrodipicolinate reductase: CJD35_00540. Alternatively: 2,3,4,5-Tetrahydrodipicolinate + NADP+ + H2O <=> (2S,4S)-4-Hydroxy-2,3,4,5-tetrahydrodipicolinate + NADPH + H+ (R04199, EC 1.17.1.8). Catalysed by 4-hydroxy-tetrahydrodipicolinate reductase: CJD35_00540.
5. 2,3,4,5-Tetrahydrodipicolinate => N-Succinyl-2-L-amino-6-oxoheptanedioate. Succinyl-CoA + 2,3,4,5-Tetrahydrodipicolinate + H2O <=> CoA + N-Succinyl-2-L-amino-6-oxoheptanedioate (R04365, EC 2.3.1.117). Catalysed by 2,3,4,5-tetrahydropyridine-2,6-dicarboxylate N-succinyltransferase: dapD (CJD35_07095).
6. N-Succinyl-2-L-amino-6-oxoheptanedioate <=> N-Succinyl-LL-2,6-diaminoheptanedioate. N-Succinyl-LL-2,6-diaminoheptanedioate + 2-Oxoglutarate <=> N-Succinyl-2-L-amino-6-oxoheptanedioate + L-Glutamate (R04475, EC 2.6.1.17). Catalysed by acetylornithine/N-succinyldiaminopimelate aminotransferase: CJD35_03050; N-succinyldiaminopimelate aminotransferase: CJD35_06970.
7. N-Succinyl-LL-2,6-diaminoheptanedioate => LL-2,6-Diaminoheptanedioate. N-Succinyl-LL-2,6-diaminoheptanedioate + H2O <=> Succinate + LL-2,6-Diaminoheptanedioate (R02734, EC 3.5.1.18). Catalysed by succinyl-diaminopimelate desuccinylase: CJD35_08930.
8. LL-2,6-Diaminoheptanedioate <=> meso-2,6-Diaminoheptanedioate (R02735, EC 5.1.1.7). Catalysed by diaminopimelate epimerase: CJD35_09200.
9. meso-2,6-Diaminoheptanedioate => L-Lysine. meso-2,6-Diaminoheptanedioate <=> L-Lysine + CO2 (R00451, EC 4.1.1.20). Catalysed by diaminopimelate decarboxylase: lysA (CJD35_07655), CJD35_11695.

## Further reactions
meso-2,6-Diaminoheptanedioate => UDP-N-acetylmuramoyl-L-alanyl-gamma-D-glutamyl-meso-2,6-diaminopimelate. ATP + UDP-N-acetylmuramoyl-L-alanyl-D-glutamate + meso-2,6-Diaminoheptanedioate <=> ADP + Orthophosphate + UDP-N-acetylmuramoyl-L-alanyl-gamma-D-glutamyl-meso-2,6-diaminopimelate (R02788, EC 6.3.2.13). Catalysed by UDP-N-acetylmuramoyl-L-alanyl-D-glutamate--2,6-diaminopimelate ligase: CJD35_10420.
UDP-N-acetylmuramoyl-L-alanyl-gamma-D-glutamyl-meso-2,6-diaminopimelate => UDP-N-acetylmuramoyl-L-alanyl-D-glutamyl-6-carboxy-L-lysyl-D-alanyl-D-alanine. ATP + UDP-N-acetylmuramoyl-L-alanyl-gamma-D-glutamyl-meso-2,6-diaminopimelate + D-Alanyl-D-alanine <=> ADP + Orthophosphate + UDP-N-acetylmuramoyl-L-alanyl-D-glutamyl-6-carboxy-L-lysyl-D-alanyl-D-alanine (R04617, EC 6.3.2.10). Catalysed by UDP-N-acetylmuramoyl-tripeptide--D-alanyl-D-alanine ligase: CJD35_10425.
L-Homoserine <=> L-Aspartate 4-semialdehyde. L-Homoserine + NAD+ <=> L-Aspartate 4-semialdehyde + NADH + H+ (R01773, EC 1.1.1.3). Catalysed by homoserine dehydrogenase: CJD35_02505.
L-Homoserine <=> L-Aspartate 4-semialdehyde. L-Homoserine + NADP+ <=> L-Aspartate 4-semialdehyde + NADPH + H+ (R01775, EC 1.1.1.3). Catalysed by homoserine dehydrogenase: CJD35_02505.

## Modules complete in this genome
Lysine biosynthesis, succinyl-DAP pathway, aspartate => lysine (M00016)
